730.57 (emmamglass/PATHGENN): Nicotinate and nicotinamide metabolism
Organism: Pseudactinobacillus ducreyi
15 reactions and 15 genes.
The model file names no subsystems; reactions are grouped by the subsystem or pathway that their identifiers have in BiGG, VMH, KEGG or MetaCyc, so a group may be only a fragment of its pathway.
The model names genes by KEGG entries, such as hdu:HD_1663. These are probably homologs, not this organism's own genes.

1. Nad(P)(+) Transhydrogenase (B-Specific), EC 1.6.1.1, 1.6.1.2, 1.6.1.3
   NAD + NADPH <-> NADH + NADP  (cytosol)
   Genes: hdu:HD_1663 or hdu:HD_1662

2. Quinolinate Synthase, EC 2.5.1.72
   Glycerone-phosphate + Iminoaspartate -> Quinolinate + 2 H2O + Phosphate + H+  (cytosol)
   Genes: saga:M5M_19155

3. NAD diphosphatase, EC 3.6.1.22, 3.6.1.9
   H2O + NAD -> AMP + 2 H+ + Nicotinamide ribonucleotide  (cytosol)
   Genes: hdu:HD_1468

4. Atp:Nicotinamide-Nucleotide Adenylyltransferase, Nucleus, EC 2.7.7.1, 2.7.7.18
   Nicotinamide ribonucleotide + ATP <-> NAD + PPi  (cytosol)
   Genes: bex:A11Q_2530 or apl:APL_0046

5. Nicotinamide ribonucleotide phosphohydrolase, EC 3.1.3.5
   H2O + Nicotinamide ribonucleotide <-> Phosphate + N-Ribosylnicotinamide  (cytosol)
   Genes: hdu:HD_0758 or bih:BIP78_1623 or asi:ASU2_03130 or hdu:HD_1029

6. N-Ribosylnicotinamide:orthophosphate ribosyltransferase, EC 2.4.2.1
   N-Ribosylnicotinamide + Phosphate <-> Nicotinamide + H+ + Ribose 1-phosphate  (cytosol)
   Genes: hdu:HD_0889

7. Nicotinamide-D-Ribonucleotide:Diphosphate Phospho-Alpha-D-Ribosyltransferase, EC 2.4.2.12
   PRPP + Nicotinamide -> PPi + Nicotinamide ribonucleotide  (cytosol)
   Genes: hdu:HD_1447

8. ATP:N-ribosylnicotinamide 5'-phosphotransferase, EC 2.7.1.22
   ATP + N-Ribosylnicotinamide <-> ADP + H+ + Nicotinamide ribonucleotide  (cytosol)
   Genes: apl:APL_0046

9. Nicotinate D-ribonucleoside:orthophosphate ribosyltransferase, EC 2.4.2.1
   Nicotinate D-ribonucleoside + Phosphate <-> Niacin + H+ + Ribose 1-phosphate  (cytosol)
   Genes: hdu:HD_0889

10. Nicotinate Phosphoribosyltransferase, EC 2.4.2.11
   PPi + Nicotinate ribonucleotide <-> PRPP + Niacin  (cytosol)
   Genes: aaxa:NCTC10138_01451

11. Rxnbwi-19.X, EC 2.7.1.23
   ATP + NAD <-> NADP + ADP + H+  (cytosol)
   Genes: hdu:HD_1804

12. Atp:Nicotinamide-Nucleotide Adenylyltransferase, Nucleus, EC 2.7.7.1, 2.7.7.18
   Nicotinate ribonucleotide + ATP -> Deamido-NAD + PPi  (cytosol)
   Genes: bex:A11Q_2530 or apl:APL_0046

13. Deamino-NAD+ nucleotidohydrolase, EC 3.6.1.22, 3.6.1.9
   H2O + Deamido-NAD <-> AMP + 2 H+ + Nicotinate ribonucleotide  (cytosol)
   Genes: hdu:HD_1468

14. Nicotinate D-ribonucleotide phosphohydrolase, EC 3.1.3.5
   H2O + Nicotinate ribonucleotide -> Phosphate + Nicotinate D-ribonucleoside  (cytosol)
   Genes: hdu:HD_0758 or bih:BIP78_1623 or asi:ASU2_03130 or hdu:HD_1029

15. Nad(+) Synthase (Glutamine-Hydrolysing), EC 6.3.5.1
   H2O + ATP + L-Glutamine + Deamido-NAD -> NAD + PPi + AMP + L-Glutamate + 2 H+  (cytosol)
   Genes: lhk:LHK_01269

Genes: hdu:HD_1663, hdu:HD_1662, hdu:HD_0889, bex:A11Q_2530, apl:APL_0046, hdu:HD_0758, bih:BIP78_1623, asi:ASU2_03130, hdu:HD_1029, saga:M5M_19155, aaxa:NCTC10138_01451, hdu:HD_1468, hdu:HD_1447, lhk:LHK_01269, hdu:HD_1804